CTP biosynthesis via salvage pathway in Anaerocolumna aminovalerica

Class: Pyrimidine metabolism. Proteins placed by automatic annotation (unreviewed entries).

Sub-pathway: CTP from cytidine
Step 1 of 3: uridine/cytidine kinase (EC 2.7.1.48). Genes: udk (SAMN04489757_11449, A0A1I5FIA0)
  cytidine + ATP = CMP + ADP + H(+) [RHEA:24674]
  uridine + ATP = UMP + ADP + H(+) [RHEA:16825]
